S-adenosyl-L-methionine biosynthesis in Micromonospora echinaurantiaca

Class: Amino-acid biosynthesis. Proteins placed by automatic annotation (unreviewed entries).

Sub-pathway: S-adenosyl-L-methionine from L-methionine
Step 1 of 1: methionine adenosyltransferase (EC 2.5.1.6). Genes: metK (GA0070609_3594, A0A1C5IQH7)
  L-methionine + ATP + H2O = S-adenosyl-L-methionine + phosphate + diphosphate [RHEA:21080]
